L-tryptophan degradation via kynurenine pathway in Kribbella sandramycini

Class: Amino-acid degradation. Proteins placed by automatic annotation (unreviewed entries).

Sub-pathway: L-kynurenine from L-tryptophan
Step 1 of 2: tryptophan 2,3-dioxygenase (EC 1.13.11.11). Genes: kynA (HPO96_36580, A0A7Y4L9D5)
  L-tryptophan + O2 = N-formyl-L-kynurenine [RHEA:24536]
